Organism: Vaccinium macrocarpon
Source: MapMan bin assignment (PLAZA 5.0)

Genes assigned to this bin (3):
- vmacro07317
- vmacro07318
- vmacro19046

MapMan bin: Protein biosynthesis > ribosome biogenesis > small ribosomal subunit (SSU) > SSU proteome > component RPS12
Identifier: 17.1.3.1.13
Parent bin: Protein biosynthesis > ribosome biogenesis > small ribosomal subunit (SSU) > SSU proteome
